Propanoate metabolism - Shewanella avicenniae
KEGG pathway savi00640
Organism: Shewanella avicenniae (Prokaryotes > Bacteria > other Gammaproteobacteria > Shewanella)
Derived from the reference map by orthology, which does not show that the pathway is active here.
Only part of this genome's gene assignments is listed here.
Class: Metabolism > Carbohydrate metabolism

Methylcitrate cycle (module M00982, complete in this genome):
Step 1: Oxaloacetate + Propanoyl-CoA <=> 2-Methylcitrate. 2-Methylcitrate + CoA <=> Propanoyl-CoA + Oxaloacetate + H2O (R00931, EC 2.3.3.5). Catalysed by 2-methylcitrate synthase: prpC (JYB87_16805).
Step 2: 2-Methylcitrate => 2-Methyl-trans-aconitate. 2-Methylcitrate <=> 2-Methyl-trans-aconitate + H2O (R11263, EC 4.2.1.117). Catalysed by 2-methylcitrate dehydratase (2-methyl-trans-aconitate forming): acnD (JYB87_16800).
Step 3: 2-Methyl-trans-aconitate <=> (Z)-But-2-ene-1,2,3-tricarboxylate (R11264, EC 5.3.3.-). Catalysed by 2-methylaconitate isomerase: prpF (JYB87_16795).
Step 4: (Z)-But-2-ene-1,2,3-tricarboxylate <=> (2S,3R)-3-Hydroxybutane-1,2,3-tricarboxylate. (2S,3R)-3-Hydroxybutane-1,2,3-tricarboxylate <=> (Z)-But-2-ene-1,2,3-tricarboxylate + H2O (R04425, EC 4.2.1.99). Catalysed by aconitate hydratase 2 / 2-methylisocitrate dehydratase: acnB (JYB87_01860).
Step 5: (2S,3R)-3-Hydroxybutane-1,2,3-tricarboxylate <=> Succinate. (2S,3R)-3-Hydroxybutane-1,2,3-tricarboxylate <=> Pyruvate + Succinate (R00409, EC 4.1.3.30). Catalysed by isocitrate/methylisocitrate lyase: aceA (JYB87_06210); methylisocitrate lyase: prpB (JYB87_16810).
Step 6: Succinate => Fumarate. Quinone + Succinate <=> Hydroquinone + Fumarate (R02164, EC 1.3.5.1). Catalysed by succinate dehydrogenase flavoprotein subunit: sdhA (JYB87_11475); succinate dehydrogenase iron-sulfur subunit: JYB87_11470; succinate dehydrogenase cytochrome b subunit: sdhC (JYB87_11485); succinate dehydrogenase membrane anchor subunit: sdhD (JYB87_11480); succinate dehydrogenase flavoprotein subunit: frdA (JYB87_14765); succinate dehydrogenase iron-sulfur subunit: JYB87_14760; succinate dehydrogenase subunit C: frdC (JYB87_14755); succinate dehydrogenase subunit D: frdD (JYB87_14750).
Step 7: Fumarate => (S)-Malate. (S)-Malate <=> Fumarate + H2O (R01082, EC 4.2.1.2). Catalysed by fumarate hydratase, class I: JYB87_02935, JYB87_09450.
Step 8: (S)-Malate => Oxaloacetate. (S)-Malate + NAD+ <=> Oxaloacetate + NADH + H+ (R00342, EC 1.1.1.37). Catalysed by malate dehydrogenase: mdh (JYB87_14265). Alternatively: (S)-Malate + Quinone <=> Oxaloacetate + Hydroquinone (R00361, EC 1.1.5.4). Catalysed by malate dehydrogenase (quinone): mqo (JYB87_14505), mqo (JYB87_14510).

Further reactions:
Propenoyl-CoA <=> 3-Hydroxypropionyl-CoA. 3-Hydroxypropionyl-CoA <=> Propenoyl-CoA + H2O (R03045, EC 4.2.1.17). Catalysed by 3-hydroxyacyl-CoA dehydrogenase / enoyl-CoA hydratase / 3-hydroxybutyryl-CoA epimerase: fadJ (JYB87_11060); 3-hydroxyacyl-CoA dehydrogenase / enoyl-CoA hydratase / 3-hydroxybutyryl-CoA epimerase / enoyl-CoA isomerase: fadB (JYB87_00050).
Propanoyl-CoA <=> Propionyladenylate. Propionyladenylate + CoA <=> AMP + Propanoyl-CoA (R00926, EC 6.2.1.1). Catalysed by acetyl-CoA synthetase: acs (JYB87_09750).
Propionyladenylate <=> Propanoate. ATP + Propanoate <=> Diphosphate + Propionyladenylate (R01354, EC 6.2.1.1). Catalysed by acetyl-CoA synthetase: acs.
Propanoyl phosphate <=> Propanoyl-CoA. Propanoyl-CoA + Orthophosphate <=> Propanoyl phosphate + CoA (R00921, EC 2.3.1.8). Catalysed by phosphate acetyltransferase: pta (JYB87_10915).
2-Oxobutanoate <=> Propanoyl-CoA. 2-Oxobutanoate + CoA <=> Propanoyl-CoA + Formate (R06987, EC 2.3.1.54). Catalysed by formate C-acetyltransferase: pflB (JYB87_10895).
Enzyme N6-(S-propyldihydrolipoyl)lysine => Enzyme N6-(dihydrolipoyl)lysine + Propanoyl-CoA. Propanoyl-CoA + Enzyme N6-(dihydrolipoyl)lysine <=> CoA + Enzyme N6-(S-propyldihydrolipoyl)lysine (R10998, EC 2.3.1.168). Catalysed by 2-oxoisovalerate dehydrogenase E2 component (dihydrolipoyl transacylase): JYB87_09340.
Enzyme N6-(dihydrolipoyl)lysine => Enzyme N6-(lipoyl)lysine. Enzyme N6-(dihydrolipoyl)lysine + NAD+ <=> Enzyme N6-(lipoyl)lysine + NADH + H+ (R07618, EC 1.8.1.4). Catalysed by dihydrolipoyl dehydrogenase: lpdA (JYB87_01835).
Propanoate <=> Propanoyl phosphate. ATP + Propanoate <=> ADP + Propanoyl phosphate (R01353, EC 2.7.2.1). Catalysed by acetate kinase: JYB87_10910.
Succinate <=> Succinyl-CoA. ATP + Succinate + CoA <=> ADP + Orthophosphate + Succinyl-CoA (R00405, EC 6.2.1.5). Catalysed by succinyl-CoA synthetase alpha subunit: sucD (JYB87_11450); succinyl-CoA synthetase beta subunit: sucC (JYB87_11455).
2-Hydroxybutanoic acid <=> 2-Oxobutanoate. 2-Hydroxybutanoic acid + NAD+ <=> 2-Oxobutanoate + NADH + H+ (R01000, EC 1.1.1.27). Catalysed by L-lactate dehydrogenase: JYB87_08330.

Modules complete in this genome:
Methylcitrate cycle (M00982)
